Nutrient uptake > phosphorus assimilation > phosphate uptake > phosphate transporter (PHO1)
Allium sativum, MapMan bin assignment (PLAZA 5.0)

Identifier: 25.3.2.2
Parent bin: Nutrient uptake > phosphorus assimilation > phosphate uptake

Genes assigned to this bin (1):
- Asa3G02076
